A KEGG organism pathway
Organism: Mycolicibacterium chitae (Prokaryotes > Bacteria > Actinomycetota > Mycolicibacterium)
The steps and any description are KEGG's general ones. This genome's genes are matched to them by orthology.

Reaction sequence 1
1) L-Glutamate => 4-Aminobutanoate. L-Glutamate <=> 4-Aminobutanoate + CO2 (R00261, EC 4.1.1.15). Catalysed by glutamate decarboxylase: gadB (MCHIJ_52160).
2) 4-Aminobutanoate <=> Succinate semialdehyde. 4-Aminobutanoate + 2-Oxoglutarate <=> Succinate semialdehyde + L-Glutamate (R01648, EC 2.6.1.19). Catalysed by 4-aminobutyrate aminotransferase / (S)-3-amino-2-methylpropionate transaminase / 5-aminovalerate transaminase: gabT (MCHIJ_42910).
3) Succinate semialdehyde => Succinate. Succinate semialdehyde + NAD+ + H2O <=> Succinate + NADH + H+ (R00713, EC 1.2.1.16). Catalysed by succinate-semialdehyde dehydrogenase / glutarate-semialdehyde dehydrogenase: MCHIJ_23350, MCHIJ_43140. Alternatively: Succinate semialdehyde + NADP+ + H2O <=> Succinate + NADPH + H+ (R00714, EC 1.2.1.16, 1.2.1.79). Catalysed by succinate-semialdehyde dehydrogenase / glutarate-semialdehyde dehydrogenase: MCHIJ_23350, MCHIJ_43140.

Further reactions
Acetyl-CoA <=> Acetoacetyl-CoA. 2 Acetyl-CoA <=> CoA + Acetoacetyl-CoA (R00238, EC 2.3.1.9). Catalysed by acetyl-CoA C-acetyltransferase: fadA6 (MCHIJ_19550), MCHIJ_19690, MCHIJ_20080, MCHIJ_20890, MCHIJ_21130, MCHIJ_22210, MCHIJ_23440, MCHIJ_25090, MCHIJ_28210, MCHIJ_36500, MCHIJ_37000, MCHIJ_37900, MCHIJ_49720, MCHIJ_02130, fadA2 (MCHIJ_06910).
(S)-3-Hydroxy-3-methylglutaryl-CoA => Acetoacetate + Acetyl-CoA. (S)-3-Hydroxy-3-methylglutaryl-CoA <=> Acetyl-CoA + Acetoacetate (R01360, EC 4.1.3.4). Catalysed by hydroxymethylglutaryl-CoA lyase: MCHIJ_48130.
Acetoacetate <=> Acetoacetyl-CoA. Succinyl-CoA + Acetoacetate <=> Succinate + Acetoacetyl-CoA (R00410, EC 2.8.3.5). Catalysed by 3-oxoacid CoA-transferase subunit A: MCHIJ_49700, scoA (MCHIJ_05310); 3-oxoacid CoA-transferase subunit B: MCHIJ_49690, MCHIJ_05320.
Acetoacetate => Acetoacetyl-CoA. ATP + Acetoacetate + CoA <=> AMP + Diphosphate + Acetoacetyl-CoA (R01357, EC 6.2.1.16). Catalysed by acetoacetyl-CoA synthetase: MCHIJ_49150.
Succinate <=> Fumarate. Quinone + Succinate <=> Hydroquinone + Fumarate (R02164, EC 1.3.5.1). Catalysed by succinate dehydrogenase flavoprotein subunit: sdhA_2 (MCHIJ_51410), sdhA_1 (MCHIJ_06780); succinate dehydrogenase iron-sulfur subunit: sdhB (MCHIJ_51420), MCHIJ_06790; succinate dehydrogenase cytochrome b subunit: sdhC (MCHIJ_51390); succinate dehydrogenase membrane anchor subunit: MCHIJ_51400.
Pyruvate => (S)-2-Acetolactate. (S)-2-Acetolactate + CO2 <=> 2 Pyruvate (R00226, EC 2.2.1.6). Catalysed by acetolactate synthase I/II/III large subunit: ilvX (MCHIJ_20190), MCHIJ_36260, ilvB (MCHIJ_46040); acetolactate synthase I/III small subunit: ilvH (MCHIJ_46030).
Diacetyl => (S)-Acetoin. Diacetyl + NADH + H+ <=> (S)-Acetoin + NAD+ (R09078, EC 1.1.1.304). Catalysed by meso-butanediol dehydrogenase / (S,S)-butanediol dehydrogenase / diacetyl reductase: MCHIJ_33360.
(S)-Acetoin <=> (S,S)-Butane-2,3-diol. (S,S)-Butane-2,3-diol + NAD+ <=> (S)-Acetoin + NADH + H+ (R03707, EC 1.1.1.76). Catalysed by meso-butanediol dehydrogenase / (S,S)-butanediol dehydrogenase / diacetyl reductase: MCHIJ_33360.
Pyruvate => Acetyl-CoA. 2 Reduced ferredoxin + Acetyl-CoA + CO2 + 2 H+ <=> 2 Oxidized ferredoxin + Pyruvate + CoA (R01196, EC 1.2.7.11). Catalysed by 2-oxoglutarate/2-oxoacid ferredoxin oxidoreductase subunit alpha: MCHIJ_30960; 2-oxoglutarate/2-oxoacid ferredoxin oxidoreductase subunit beta: MCHIJ_30970.
Butanal => Butanoyl-CoA. Butanal + CoA + NAD+ <=> Butanoyl-CoA + NADH + H+ (R01172, EC 1.2.1.10). Catalysed by acetaldehyde dehydrogenase / alcohol dehydrogenase: MCHIJ_23130; acetaldehyde dehydrogenase: MCHIJ_19790.
Crotonoyl-CoA <=> (S)-3-Hydroxybutanoyl-CoA. (S)-3-Hydroxybutanoyl-CoA <=> Crotonoyl-CoA + H2O (R03026, EC 4.2.1.17). Catalysed by enoyl-CoA hydratase: echA8 (MCHIJ_25060), MCHIJ_30330, MCHIJ_41140, echA17 (MCHIJ_46410); 3-hydroxyacyl-CoA dehydrogenase / enoyl-CoA hydratase / 3-hydroxybutyryl-CoA epimerase: MCHIJ_22220, MCHIJ_36510, MCHIJ_37010, MCHIJ_02140.
(S)-3-Hydroxybutanoyl-CoA <=> Acetoacetyl-CoA. (S)-3-Hydroxybutanoyl-CoA + NAD+ <=> Acetoacetyl-CoA + NADH + H+ (R01975, EC 1.1.1.35). Catalysed by 3-hydroxyacyl-CoA dehydrogenase: MCHIJ_23550, MCHIJ_08190; 3-hydroxyacyl-CoA dehydrogenase / enoyl-CoA hydratase / 3-hydroxybutyryl-CoA epimerase: MCHIJ_22220, MCHIJ_36510, MCHIJ_37010, MCHIJ_02140.
(S)-3-Hydroxybutanoyl-CoA <=> Acetoacetyl-CoA. (S)-3-Hydroxybutanoyl-CoA + NADP+ <=> Acetoacetyl-CoA + NADPH + H+ (R01976, EC 1.1.1.157). Catalysed by 3-hydroxybutyryl-CoA dehydrogenase: paaH (MCHIJ_39470), fadB2 (MCHIJ_03660).
(S)-3-Hydroxybutanoyl-CoA <=> (R)-3-Hydroxybutanoyl-CoA (R03276, EC 5.1.2.3). Catalysed by 3-hydroxyacyl-CoA dehydrogenase / enoyl-CoA hydratase / 3-hydroxybutyryl-CoA epimerase: MCHIJ_22220, MCHIJ_36510, MCHIJ_37010, MCHIJ_02140.
(R)-3-Hydroxybutanoyl-CoA <=> Poly-beta-hydroxybutyrate. n (R)-3-Hydroxybutanoyl-CoA <=> Poly-beta-hydroxybutyrate + n CoA (R04254, EC 2.3.1.304). Catalysed by poly[(R)-3-hydroxyalkanoate] polymerase subunit PhaC: phbC (MCHIJ_39350).
Maleic acid <=> Fumarate (R01087, EC 5.2.1.1). Catalysed by maleate isomerase: MCHIJ_16790.
meso-2,3-Butanediol <=> (R)-Acetoin. meso-2,3-Butanediol + NAD+ <=> (R)-Acetoin + NADH + H+ (R10505, EC 1.1.1.-). Catalysed by meso-butanediol dehydrogenase / (S,S)-butanediol dehydrogenase / diacetyl reductase: MCHIJ_33360.

Compounds on the reference map, across all species
Pyruvate; Acetyl-CoA; L-Glutamate; 2-Oxoglutarate; Succinate; Succinyl-CoA; Fumarate; Methanol; Butanoyl-CoA; Acetoacetate; Acetone; Succinate semialdehyde; Butanoic acid; Acetoacetyl-CoA; 4-Aminobutanoate; (S)-3-Hydroxy-3-methylglutaryl-CoA; (R)-Malate; Diacetyl; (R)-Acetoin; Crotonoyl-CoA; 4-Hydroxybutanoic acid; (R)-3-Hydroxybutanoate; (S)-3-Hydroxybutanoyl-CoA; Maleic acid; Butanal; (S)-Acetoin; Propan-2-ol; Vinylacetyl-CoA; Glutaconyl-1-CoA; Butanoylphosphate; 2-Hydroxyglutarate; (R,R)-Butane-2,3-diol; (S,S)-Butane-2,3-diol; 2-Hydroxyglutaryl-CoA; (R)-3-Hydroxybutanoyl-CoA; (R)-3-((R)-3-Hydroxybutanoyloxy)butanoate; (S)-2-Acetolactate; 1-Butanol; Poly-beta-hydroxybutyrate; 3-Butynoate; 3-Butyn-1-al; 3-Butyn-1-ol; 4-Hydroxybutyryl-CoA; Methyl acetate; meso-2,3-Butanediol; Propane; Butane

This pathway is Butanoate metabolism - Mycolicibacterium chitae.
KEGG pathway mcht00650
Class: Metabolism > Carbohydrate metabolism

Modules complete in this genome
GABA (gamma-Aminobutyrate) shunt (M00027)

Related pathways
Glycolysis / Gluconeogenesis; Citrate cycle (TCA cycle); Alanine, aspartate and glutamate metabolism; Arginine and proline metabolism; Pyruvate metabolism; Vitamin B6 metabolism
